L-isoleucine biosynthesis in Nocardia cyriacigeorgica GUH-2

Class: Amino-acid biosynthesis. Proteins placed by automatic annotation (unreviewed entries).

Sub-pathway: 2-oxobutanoate from L-threonine
Step 1 of 1: threonine ammonia-lyase (EC 4.3.1.19). Genes: ilvA (NOCYR_1923, H6QY63)
  L-threonine = 2-oxobutanoate + NH4(+) [RHEA:22108]

Sub-pathway: L-isoleucine from 2-oxobutanoate
Step 1 of 4: acetolactate synthase (EC 2.2.1.6). Genes: ilvH (NOCYR_3965, H6R708), ilvB (NOCYR_3966, H6R709), ilvB (NOCYR_5379, H6R8I1)
  2 pyruvate + H(+) = (2S)-2-acetolactate + CO2 [RHEA:25249]
Step 2 of 4: ketol-acid reductoisomerase (NADP(+)) (EC 1.1.1.86); ketol-acid reductoisomerase [NAD(P)(+)] (EC 1.1.1.383). Genes: ilvC (NOCYR_3964, H6R707)
  (2R)-2,3-dihydroxy-3-methylbutanoate + NADP(+) = (2S)-2-acetolactate + NADPH + H(+) [RHEA:22068]
  (2R,3R)-2,3-dihydroxy-3-methylpentanoate + NADP(+) = (S)-2-ethyl-2-hydroxy-3-oxobutanoate + NADPH + H(+) [RHEA:13493]
Step 3 of 4: dihydroxy-acid dehydratase (EC 4.2.1.9). Genes: ilvD (NOCYR_1254, H6R4I5)
  (2R)-2,3-dihydroxy-3-methylbutanoate = 3-methyl-2-oxobutanoate + H2O [RHEA:24809]
  (2R,3R)-2,3-dihydroxy-3-methylpentanoate = (S)-3-methyl-2-oxopentanoate + H2O [RHEA:27694]
Step 3 of 4: dihydroxy-acid dehydratase (EC 4.2.1.9). Genes: ilvD (NOCYR_3968, H6R711)
  (2R,3R)-2,3-dihydroxy-3-methylpentanoate = (S)-3-methyl-2-oxopentanoate + H2O [RHEA:27694]
  (2R)-2,3-dihydroxy-3-methylbutanoate = 3-methyl-2-oxobutanoate + H2O [RHEA:24809]
Step 4 of 4: branched-chain-amino-acid transaminase (EC 2.6.1.42). Genes: NOCYR_1811 (H6RC61)
  L-leucine + 2-oxoglutarate = 4-methyl-2-oxopentanoate + L-glutamate [RHEA:18321]
  L-valine + 2-oxoglutarate = 3-methyl-2-oxobutanoate + L-glutamate [RHEA:24813]
  L-isoleucine + 2-oxoglutarate = (S)-3-methyl-2-oxopentanoate + L-glutamate [RHEA:24801]
